A KEGG organism pathway
Organism: Phocoenobacter atlanticus (Prokaryotes > Bacteria > other Gammaproteobacteria > Phocoenobacter)
The steps and any description are KEGG's general ones. This genome's genes are matched to them by orthology.

Reaction sequence 1
1. Carbamoyl phosphate + L-Ornithine => L-Citrulline. Carbamoyl phosphate + L-Ornithine <=> Orthophosphate + L-Citrulline (R01398, EC 2.1.3.3). Catalysed by ornithine carbamoyltransferase: KGI96_04775.
2. L-Citrulline + L-Aspartate => N-(L-Arginino)succinate. ATP + L-Citrulline + L-Aspartate <=> AMP + Diphosphate + N-(L-Arginino)succinate (R01954, EC 6.3.4.5). Catalysed by argininosuccinate synthase: argG (KGI96_02030).
3. N-(L-Arginino)succinate => L-Arginine + Fumarate. N-(L-Arginino)succinate <=> Fumarate + L-Arginine (R01086, EC 4.3.2.1). Catalysed by argininosuccinate lyase: argH (KGI96_02160).

Further reactions
Ammonia => L-Glutamine. ATP + L-Glutamate + Ammonia <=> ADP + Orthophosphate + L-Glutamine (R00253, EC 6.3.1.2). Catalysed by glutamine synthetase: glnA (KGI96_08800).
Ammonia <=> Carbamoyl phosphate. ATP + Ammonia + HCO3- <=> ADP + Carbamoyl phosphate + H2O (R00150, EC 2.7.2.2). Catalysed by carbamate kinase: arcC (KGI96_04780).
2-Oxoglutarate => L-Glutamate. L-Aspartate + 2-Oxoglutarate <=> Oxaloacetate + L-Glutamate (R00355, EC 2.6.1.1). Catalysed by aspartate aminotransferase: KGI96_04190.

The pathway described above: Arginine biosynthesis - Phocoenobacter atlanticus
KEGG pathway patl00220
Class: Metabolism > Amino acid metabolism

Modules complete in this genome
Arginine biosynthesis, ornithine => arginine (M00844)
